Organism: Sulfuricella denitrificans skB26. Proteins placed by automatic annotation (unreviewed entries).

Sub-pathway: D-glycero-alpha-D-manno-heptose 7-phosphate and D-glycero-beta-D-manno-heptose 7-phosphate from sedoheptulose 7-phosphate
Step 1 of 1: D-sedoheptulose-7-phosphate isomerase (EC 5.3.1.28). Genes: gmhA (SCD_n02502, S6AN96)
  2 D-sedoheptulose 7-phosphate = D-glycero-alpha-D-manno-heptose 7-phosphate + D-glycero-beta-D-manno-heptose 7-phosphate [RHEA:27489]

Pathway: D-glycero-D-manno-heptose 7-phosphate biosynthesis (carbohydrate biosynthesis) in Sulfuricella denitrificans skB26.
